# Vancomycin resistance - Candidatus Nitrospira neomarina
KEGG pathway nneo01502
Organism: Candidatus Nitrospira neomarina (Prokaryotes > Bacteria > Nitrospirota > Nitrospira)
Derived from the reference map by orthology, which does not show that the pathway is active here.
Only part of this genome's gene assignments is listed here.
Class: Human Diseases > Drug resistance: antimicrobial

## Genes
  mraY (PQG83_17665): phospho-N-acetylmuramoyl-pentapeptide-transferase [K01000; EC 2.7.8.13]
  alr (PQG83_04240): alanine racemase [K01775; EC 5.1.1.1]
  PQG83_01045: D-alanine--D-alanine ligase [K01921; EC 6.3.2.4]
  PQG83_03050: ATP-grasp domain-containing protein [K01921; EC 6.3.2.4]
  PQG83_17695: D-alanine--D-alanine ligase [K01921; EC 6.3.2.4]
  PQG83_17660: UDP-N-acetylmuramoyl-tripeptide--D-alanyl-D-alanine ligase [K01929; EC 6.3.2.10]
  murG (PQG83_17680): undecaprenyldiphospho-muramoylpentapeptide beta-N-acetylglucosaminyltransferase [K02563; EC 2.4.1.227]
